L-lysine degradation via saccharopine pathway in Rhodovulum kholense

Class: Amino-acid degradation. Proteins placed by automatic annotation (unreviewed entries).

Sub-pathway: glutaryl-CoA from L-lysine
Step 6 of 6: dihydrolipoyllysine-residue succinyltransferase (EC 2.3.1.61). Genes: C8N38_109156 (A0A8E3AQ34)
  N(6)-[(R)-dihydrolipoyl]-L-lysyl-[protein] + succinyl-CoA = N(6)-[(R)-S(8)-succinyldihydrolipoyl]-L-lysyl-[protein] + CoA [RHEA:15213]
